Pathway: Oxidative phosphorylation - Poecilia latipinna (sailfin molly)
KEGG pathway plai00190
Organism: Poecilia latipinna (sailfin molly) (Eukaryotes > Animals > Fishes > other Teleostei)
Derived from the reference map by orthology, which does not show that the pathway is active here.
Class: Metabolism > Energy metabolism

## Reactions
- Succinate + Quinone => Fumarate + Hydroquinone. Quinone + Succinate <=> Hydroquinone + Fumarate (R02164, EC 1.3.5.1). Catalysed by succinate dehydrogenase (ubiquinone) flavoprotein subunit: sdha (106964248); succinate dehydrogenase (ubiquinone) iron-sulfur subunit: 106947826, sdhb (106960349); succinate dehydrogenase (ubiquinone) cytochrome b560 subunit: sdhc (106962319); succinate dehydrogenase (ubiquinone) membrane anchor subunit: sdhd (106935004).
- Ubiquinone + NADH + H+ => Ubiquinol + NAD+. Ubiquinone + NADH + H+ + 4 H+ <=> Ubiquinol + NAD+ + 4 H+ (R11945, EC 7.1.1.2). Catalysed by NADH dehydrogenase (ubiquinone) Fe-S protein 1: ndufs1 (106957112), ndufs1 (106961424); NADH dehydrogenase (ubiquinone) Fe-S protein 2: ndufs2 (106947278); NADH dehydrogenase (ubiquinone) Fe-S protein 3: ndufs3 (106964635); NADH dehydrogenase (ubiquinone) Fe-S protein 7: ndufs7 (106962621); NADH dehydrogenase (ubiquinone) Fe-S protein 8: ndufs8b (106938145), ndufs8 (106954498); NADH dehydrogenase (ubiquinone) flavoprotein 1: 106957053, ndufv1 (106960537); NADH dehydrogenase (ubiquinone) flavoprotein 2: ndufv2 (106957666).
- Ubiquinone + Succinate <=> Ubiquinol + Fumarate (R13223, EC 1.3.5.1). Catalysed by succinate dehydrogenase (ubiquinone) flavoprotein subunit: sdha; succinate dehydrogenase (ubiquinone) iron-sulfur subunit: 106947826, sdhb.

## Other genes on the map
- uqcrfs1 (106938292): cytochrome b-c1 complex subunit Rieske, mitochondrial-like [K00411; EC 7.1.1.8]
- 106956354: cytochrome b-c1 complex subunit Rieske, mitochondrial [K00411; EC 7.1.1.8]
- cyc1 (106943354): ubiquinol-cytochrome c reductase cytochrome c1 subunit [K00413]
- uqcrc1 (106953251): ubiquinol-cytochrome c reductase core subunit 1 [K00414]
- 106958296: cytochrome b-c1 complex subunit 6, mitochondrial-like [K00416]
- uqcrb (106946249): ubiquinol-cytochrome c reductase subunit 7 [K00417]
- uqcrq (106955388): ubiquinol-cytochrome c reductase subunit 8 [K00418]
- uqcr10 (106949375): ubiquinol-cytochrome c reductase subunit 9 [K00419]
- ppa2 (106940853): inorganic pyrophosphatase-like [K01507; EC 3.6.1.1]
- ppa1b (106944656): inorganic pyrophosphatase-like [K01507; EC 3.6.1.1]
- ppa1a (106953898): inorganic pyrophosphatase-like [K01507; EC 3.6.1.1]
- atp5pb (106946563): F-type H+-transporting ATPase subunit b [K02127]
- 106947234: F-type H+-transporting ATPase subunit c [K02128]
- atp5mc3a (106957444): F-type H+-transporting ATPase subunit c [K02128]
- atp5mf (106935747): F-type H+-transporting ATPase subunit f [K02130]
- atp5pf (106958319): F-type H+-transporting ATPase subunit 6 [K02131]
- atp5f1b (106960072): ATP synthase subunit beta, mitochondrial [K02133; EC 7.1.2.2]
- atp5f1d (106938416): F-type H+-transporting ATPase subunit delta [K02134]
- atp5f1e (106952905): F-type H+-transporting ATPase subunit epsilon [K02135]
- atp5f1c (106960751): F-type H+-transporting ATPase subunit gamma [K02136]
- atp5po (106955403): F-type H+-transporting ATPase subunit O [K02137]
- atp5pd (106959125): F-type H+-transporting ATPase subunit d [K02138]
- atp5mg (106949250): F-type H+-transporting ATPase subunit g [K02140]
- atp5mg (106958901): F-type H+-transporting ATPase subunit g [K02140]
- atp6v1h (106964954): V-type H+-transporting ATPase subunit H [K02144]
- atp6v1ab (106944636): V-type proton ATPase catalytic subunit A [K02145; EC 7.1.2.2]
- 106952452: V-type proton ATPase catalytic subunit A-like [K02145; EC 7.1.2.2]
- atp6v0d1 (106964041): V-type H+-transporting ATPase subunit d [K02146]
- 106963700: V-type proton ATPase subunit B, brain isoform-like [K02147]
- atp6v1b2a (106964382): V-type proton ATPase subunit B, brain isoform [K02147]
- 106949289: V-type H+-transporting ATPase subunit C [K02148]
- atp6v1c2 (106953967): V-type H+-transporting ATPase subunit C [K02148]
- atp6v1c1a (106964539): V-type H+-transporting ATPase subunit C [K02148]
- atp6v1d (106957938): V-type H+-transporting ATPase subunit D [K02149]
- 106937970: V-type H+-transporting ATPase subunit E [K02150]
- atp6v1e1a (106960518): V-type H+-transporting ATPase subunit E [K02150]
- atp6v1f (106946389): V-type H+-transporting ATPase subunit F [K02151]
- atp6v1g1 (106941066): V-type H+-transporting ATPase subunit G [K02152]
- atp6v0e1 (106953470): V-type proton ATPase subunit e 2-like [K02153]
- 106936425: V-type proton ATPase 116 kDa subunit a isoform 1-like isoform X1 [K02154]
- atp6v0a2b (106937138): V-type proton ATPase 116 kDa subunit a isoform 2 [K02154]
- tcirg1b (106946852): V-type proton ATPase 116 kDa subunit a isoform 3 [K02154]
- atp6v0a2a (106959088): V-type proton ATPase 116 kDa subunit a isoform 2-like [K02154]
- 106963657: V-type proton ATPase 116 kDa subunit a isoform 1-like isoform X1 [K02154]
- atp6v0ca (106957423): V-type proton ATPase 16 kDa proteolipid subunit [K02155]
- cox10 (106961441): protoheme IX farnesyltransferase, mitochondrial [K02257; EC 2.5.1.141]
- cox11 (106937813): cytochrome c oxidase assembly protein subunit 11 [K02258]
- cox15 (106947281): cytochrome c oxidase assembly protein COX15 homolog [K02259; EC 1.17.99.9]
- cox17 (106937361): cytochrome c oxidase assembly protein subunit 17 [K02260]
- cox5aa (106940652): cytochrome c oxidase subunit 5A, mitochondrial-like isoform X1 [K02264]
- 106961258: cytochrome c oxidase subunit 5A, mitochondrial-like [K02264]
- 106943169: cytochrome c oxidase subunit 6A, mitochondrial-like [K02266]
- cox6c (106937960): cytochrome c oxidase subunit 6c [K02268]
- cox7a1 (106937091): cytochrome c oxidase subunit 7A2, mitochondrial-like [K02270]
- cox7a2l (106948657): cytochrome c oxidase subunit 7A-related protein, mitochondrial [K02270]
- cox7b (106941926): cytochrome c oxidase subunit 7b [K02271]
- cox7c (106941529): cytochrome c oxidase subunit 7c [K02272]
- cox8a (106948495): cytochrome c oxidase subunit 8B, mitochondrial-like [K02273]
- atp6v0b (106936194): V-type H+-transporting ATPase 21kDa proteolipid subunit [K03661]
- 106954613: V-type H+-transporting ATPase S1 subunit [K03662]
- atp6ap1a (106959010): V-type H+-transporting ATPase S1 subunit [K03662]
- ndufs4 (106964197): NADH dehydrogenase (ubiquinone) Fe-S protein 4 [K03937]
- ndufs5 (106955845): NADH dehydrogenase (ubiquinone) Fe-S protein 5 [K03938]
- ndufv3 (106934879): NADH dehydrogenase (ubiquinone) flavoprotein 3 [K03944]
- 106940250: NADH dehydrogenase (ubiquinone) 1 alpha subcomplex subunit 1 [K03945]
- ndufa1 (106945471): NADH dehydrogenase (ubiquinone) 1 alpha subcomplex subunit 1 [K03945]
- ndufa2 (106948565): NADH dehydrogenase (ubiquinone) 1 alpha subcomplex subunit 2 [K03946]
- ndufa3 (106953515): NADH dehydrogenase (ubiquinone) 1 alpha subcomplex subunit 3 [K03947]
- ndufa5 (106938813): NADH dehydrogenase (ubiquinone) 1 alpha subcomplex subunit 5 [K03949]
- ndufa6 (106941867): NADH dehydrogenase (ubiquinone) 1 alpha subcomplex subunit 6 [K03950]
- ndufa7 (106937794): NADH dehydrogenase (ubiquinone) 1 alpha subcomplex subunit 7 [K03951]
- ndufa8 (106946427): NADH dehydrogenase (ubiquinone) 1 alpha subcomplex subunit 8 [K03952]
- ndufa9a (106940812): NADH dehydrogenase (ubiquinone) 1 alpha subcomplex subunit 9 [K03953]
- ndufab1b (106947613): NADH dehydrogenase (ubiquinone) 1 alpha/beta subcomplex 1, acyl-carrier protein [K03955]
- ndufa11 (106942266): NADH dehydrogenase (ubiquinone) 1 alpha subcomplex subunit 11 [K03956]
- ndufb2 (106957555): NADH dehydrogenase (ubiquinone) 1 beta subcomplex subunit 2 [K03958]
- ndufb3 (106964911): NADH dehydrogenase (ubiquinone) 1 beta subcomplex subunit 3 [K03959]
- ndufb4 (106945850): NADH dehydrogenase (ubiquinone) 1 beta subcomplex subunit 4 [K03960]
- ndufb5 (106961793): NADH dehydrogenase (ubiquinone) 1 beta subcomplex subunit 5 [K03961]
- ndufb6 (106949620): NADH dehydrogenase (ubiquinone) 1 beta subcomplex subunit 6 [K03962]
- ndufb7 (106945993): NADH dehydrogenase (ubiquinone) 1 beta subcomplex subunit 7 [K03963]
- 106938684: NADH dehydrogenase [ubiquinone] 1 beta subcomplex subunit 8, mitochondrial-like [K03964]
- ndufb9 (106957180): NADH dehydrogenase (ubiquinone) 1 beta subcomplex subunit 9 [K03965]
- ndufb10 (106948146): NADH dehydrogenase (ubiquinone) 1 beta subcomplex subunit 10 [K03966]
- ndufc1 (106963240): NADH dehydrogenase (ubiquinone) 1 subunit C1 [K03967]
- ndufc2 (106946225): NADH dehydrogenase (ubiquinone) 1 subunit C2 [K03968]
- 106935709: cytochrome c [K08738]
- 106945347: cytochrome c [K08738]
- 106945376: cytochrome c [K08738]
- 106954415: cytochrome c [K08738]
- 106961421: cytochrome c [K08738]
- ndufb11 (106947849): NADH dehydrogenase (ubiquinone) 1 beta subcomplex subunit 11 [K11351]
- ndufa12 (106955933): NADH dehydrogenase (ubiquinone) 1 alpha subcomplex subunit 12 [K11352]
- ndufa13 (106935697): NADH dehydrogenase (ubiquinone) 1 alpha subcomplex subunit 13 [K11353]
- lhpp (106955106): phospholysine phosphohistidine inorganic pyrophosphate phosphatase [K11725; EC 3.6.1.1, 3.1.3.-]

## Modules complete in this genome
- NADH dehydrogenase (ubiquinone) Fe-S protein/flavoprotein complex, mitochondria (M00143)
- Succinate dehydrogenase (ubiquinone) (M00148)
- V-type ATPase, eukaryotes (M00160)
